(R)-pantothenate biosynthesis in Acidocella aminolytica 101 = DSM 11237

Class: Cofactor biosynthesis. Proteins placed by automatic annotation (unreviewed entries).

Sub-pathway: (R)-pantoate from 3-methyl-2-oxobutanoate
Step 1 of 2: 3-methyl-2-oxobutanoate hydroxymethyltransferase (EC 2.1.2.11). Genes: panB (Aam_119_017, A0A0D6PLZ3)
  (6R)-5,10-methylene-5,6,7,8-tetrahydrofolate + 3-methyl-2-oxobutanoate + H2O = 2-dehydropantoate + (6S)-5,6,7,8-tetrahydrofolate [RHEA:11824]
Step 2 of 2: 2-dehydropantoate 2-reductase (EC 1.1.1.169). Genes: Aam_119_032 (A0A0D6PLZ9)
  (R)-pantoate + NADP(+) = 2-dehydropantoate + NADPH + H(+) [RHEA:16233]

Sub-pathway: (R)-pantothenate from (R)-pantoate and beta-alanine
Step 1 of 1: pantoate--beta-alanine ligase (AMP-forming) (EC 6.3.2.1). Genes: panC (Aam_067_002, A0A0D6PH45)
  (R)-pantoate + beta-alanine + ATP = (R)-pantothenate + AMP + diphosphate + H(+) [RHEA:10912]
